Organism: Rattus norvegicus (translated from human by orthology)
Evidence: text mining, prediction, high-throughput screens or automatic expansion of pathway diagrams; not curated as such by hand

Text-mined or predicted regulation:
Egfr acts on [this gene product] [NetworKIN; PMID 17570479]
A0A8I5ZRK0 induces transcription of [this gene product] [ExTRI; PMID 7851756]
Ascl1 (Achaete-scute homolog 1) induces transcription of [this gene product] [ExTRI; PMID 10409653]
Nr4a3 (Nuclear receptor subfamily 4 group A member 3) induces transcription of [this gene product] [ExTRI; PMID 23966855]
Transcription factors without a cited paper, each regulates transcription of [this gene product]: A0A0A0MY02, A0A8I5ZJF5, A0A8I5ZW83, A0A8I5ZY95, A0A8I6AE94, A0A8I6ASJ8, A6HIJ2, A6HJ62, A6HRJ3, A6HTZ6, A6I0N3, A6IHA5, A6JL60, A6JL80, A6K4S7, A6KC47, A6KCI3, Arid2, Arid3a, Atf7, Bach2, Batf, Bcl11a, Bcl6, Bhlhe40, Cebpd, Crem, E2f5, E2f6, Elf3, Etv4, Fli1, Foxk2, Foxp2, Grhl2, Hnf4g, Irf1, Irf9, Jun, Kdm5b, Klf1, Klf5, Maf, Maff, Max, Maz, Mef2a, Mef2c, Mnt, Mxi1, Mynn, Myod1, Neurod1, Nfe2, Nfe2l2, Nfya, Nfyb, Nr2f1, Nrf1, Pax5, Rara, Rbpj, Runx1, Runx3, Rxra, Six5, Smad1, Smad3, Snai2, Sox6, Sox9, Sp1, Srebf2, Stat5b, Tbp, Tcf12, Tcf3, Tead2, Tfap2a, Tfdp1, Thap1, Zeb1, Zfp318, Zfp658, Zhx2, Zkscan1, Znf24, Znf740, Znf750 [ReMap, DoRothEA confidence D]; A0A8I5ZMQ8 [ENCODE-proximal, PAZAR, DoRothEA confidence D]; A6HJD2 [ENCODE-proximal]; A6JIQ4, Hbp1, Nfkb1, Zbtb7a [ARACNe-GTEx, ReMap, DoRothEA confidence C]; A6JMJ5 [HOCOMOCO, JASPAR, ReMap, DoRothEA confidence C]; E2f4, Egr1, Ets1, Hnf4a, Zfp263 [PAZAR, ReMap, DoRothEA confidence B]; Ebf1, Klf6, Rfx1 [HOCOMOCO, ReMap, DoRothEA confidence C]; Esr1, Fos, Foxa1, Gata2, Mitf, Tfap2c [PAZAR, DoRothEA confidence D]; Myc, Rela [JASPAR, ReMap, DoRothEA confidence C]
Phosphorylation at Tyr453 by Egfr [KEA; PMID 17570479]

Target: Ehd1
Identifier: Q641Z6
Protein name: EH domain-containing protein 1